Organism: Cucumis sativus
Source: CucumberCyc enzyme list, placed on PMN pathways by enzyme name (computationally predicted pathway/genome database)

Reaction steps:
1. UDP-β-L-rhamnose + pelargonidin-3-O-β-D-glucoside => pelargonidin-3-O-rutinoside + UDP + H+ (EC 2.4.1.-)
   no enzyme is linked to this step in the database
2. UDP-α-D-glucose + pelargonidin-3-O-rutinoside => pelargonidin-3-O-rutinoside-5-O-β-D-glucoside + UDP + H+ (EC 2.4.1.116)
   no enzyme is linked to this step in the database
3. pelargonidin-3-O-β-D-glucoside + UDP-α-D-glucose => pelargonidin-3,5-di-O-β-D-glucoside + UDP (EC 2.4.1)
   no enzyme is linked to this step in the database
4. pelargonidin-3-O-β-D-glucoside + malonyl-CoA => pelargonidin-3-O-(6-O-malonyl-β-D-glucoside) + coenzyme A (EC 2.3.1.171)
   no enzyme is linked to this step in the database
5. pelargonidin-3-O-β-D-glucoside + (E)-caffeoyl-CoA => pelargonidin 3-O-β-D-caffeoylglucoside + pelargonidin 3-O-β-D-caffeoylglucoside + coenzyme A (EC 2.3.1)
   no enzyme is linked to this step in the database
6. (E)-4-coumaroyl-CoA + pelargonidin-3-O-β-D-glucoside => pelargonidin 3-O-β-D-p-coumaroylglucoside + coenzyme A (EC 2.3.1.-)
   enzyme: anthocyanidin 3-O-glucoside 6''-O-acyltransferase, encoded by Cucsa.349070, Cucsa.394770

Genes (2): Cucsa.349070, Cucsa.394770

Pathway name: pelargonidin conjugates biosynthesis

Identifier: PWY-5139
Pathway class: Anthocyanin Biosynthesis
Part of: superpathway of anthocyanin biosynthesis (from pelargonidin 3-O-glucoside)
Linked pathways: pelargonidin-3,5-di-O-β-D-glucoside -> salvianin biosynthesis
Expected taxonomic range: Magnoliopsida
Expected taxonomic range: Magnoliopsida
References: PMID 10066805, 10845463, 12481098, 11905966, 751641, 680134

Summary (from the reference record of this pathway):
General background: Anthocyanins are produced in two distinguished sets of reactions, the first one (early-stage) leading to the first stable anthocyanidin, i.e. anthocyanidin-3-O-glucosides (anthocyanin biosynthesis) and the second one (late-stage) comprising further modification of those compounds such as glycosylation, acylation and methylation (this pathway). These late-stage reactions are concerned with fine adjustment for a variety of floral color which is diverse and less understood than the steps involved in the early-stage reactions [PMID 10066805] [PMID 10845463]. The decoration of pelargonidin (this pathway) is typical for a variety of plants such as Perilla frutescens, Verbena hybrida, Silene dioica [PMID 10066805] and Dahlia variabilis [PMID 12481098]. Many of the above mentioned plants are characterized by anthocyanins that are intermediately 5-O-glucosylated. About the pathway: All the modifications of the anthocyanidin-3-O-glucosides contribute to the stability of the anthocyanins and/or the refinement of the colors which appear in flowers and fruits. The 5-O-glucosylation of anthocyanidin-3-O-glucosides, catalyzed by the anthocyanin 5-O-glucosyltransferase (5-GT) does not significantly change the color of anthocyanins but is important for further modification of anthocyanin molecules [PMID 11905966] [PMID 10066805]. It has been discussed that these modifications increase the stability and color variation towards purple hues by inter- and intramolecular stacking of the anthocyanins with polyphenols. A significant contribution to intensification of color and color shift towards blue is accomplished by aromatic acylation with hydroxycinnamic acids of the anthocyanin molecules due to a bathochromic shift. The enzyme catalyzing this step, anthocyanin 3-O-glucoside-6"-O-acyltransferase has been characterized in Perilla frutescens [PMID 10845463]. The exact metabolic succession of aromatic acylation (C-ring 3-position, A-ring 5-position) of the anthocyanin glucosides (mono-, diglucoside) is not known and may depend on the species involved (compare salvianin biosynthesis and gentiodelphin biosynthesis). The other type of acylation that commonly contributes to furnish anthocyanins and many other secondary metabolites, i.e. aliphatic acylation, such as malonylation is thought to enhance pigment solubility in water, protect the anthocyanins from enzymatic degradation and facilitates the uptake of anthocyanins into vacuoles. The malonylation of anthocyanins, for instance catalyzed by the anthocyanidin 3-O-glucoside-6"-O-malonyltransferase [PMID 12481098] generally occurs under strict regiocontrol during the late stage of their biosynthesis. Other modifications of the anthocyanins involve further glycosylations catalyzed by anthocyanidin 3-O-glucoside-6"-O-rhamnosyltransferase and anthocyanidin 3-O-rutinoside-5-O-glucosyltransferase [PMID 751641]. Rhamnosylation appears to be a frequent step altering the structure of compounds and the nucleoside has been shown to be produced in plants, e.g. in red campion [PMID 680134].
